Pantothenate/CoA biosynthesis in Thermus thermophilus HB8

Genome GCF_000091545.1 (Deinococcota); 6 of 13 orthologous groups present.

- PanB, Ketopantoate hydroxymethyltransferase (COG0413; EC 2.1.2.11): TTH_RS02125 (WP_011227914.1, 261 aa)
- PanD, Aspartate 1-decarboxylase (COG0853; EC 4.1.1.11): TTH_RS03150 (WP_011172694.1, 116 aa)
- PanC, Pantothenate synthetase (pantoate--beta-alanine ligase, AMP-forming) (COG0414; EC 6.3.2.1): TTH_RS09000 (WP_011173797.1, 276 aa)
- CoaBC, Phosphopantothenoylcysteine synthetase (COG0452; EC 4.1.1.36;EC 6.3.2.5): TTH_RS07900 (WP_011228764.1, 396 aa)
- CoaD, Phosphopantetheine adenylyltransferase (COG0669; EC 2.7.7.3): TTH_RS04730 (WP_011173005.1, 160 aa)
- CoaE, Dephospho-CoA kinase (COG0237; EC 2.7.1.24): TTH_RS04710 (WP_011173002.1, 203 aa)
Not found in this genome: PanE (COG1893), GadA (COG0076), aPPS (COG1701), CoaA (COG1072), PanK (COG5146), PoK (COG1829), CAB4 (COG1019)
